N-acetylmuramate degradation in Hydrotalea sandarakina

Class: Amino-sugar metabolism. Proteins placed by automatic annotation (unreviewed entries).

Member: N-acetylmuramic acid 6-phosphate etherase (EC 4.2.1.126). Genes: murQ (LX80_00491, A0A2W7SSG9)
  N-acetyl-D-muramate 6-phosphate + H2O = N-acetyl-D-glucosamine 6-phosphate + (R)-lactate [RHEA:26410]
